# Lysine biosynthesis - Mycobacterium intracellulare MOTT-02
KEGG pathway mit00300
Organism: Mycobacterium intracellulare MOTT-02 (Prokaryotes > Bacteria > Actinomycetota > Mycobacterium)
Projected from a reference pathway through KEGG orthologs, so not all of it need apply to this organism.
Class: Metabolism > Amino acid metabolism

[Lysine biosynthesis, succinyl-DAP pathway, aspartate => lysine (module M00016, complete in this genome)]
Step 1: L-Aspartate => 4-Phospho-L-aspartate. ATP + L-Aspartate <=> ADP + 4-Phospho-L-aspartate (R00480, EC 2.7.2.4). Catalysed by aspartate kinase: OCO_03460.
Step 2: 4-Phospho-L-aspartate => L-Aspartate 4-semialdehyde. L-Aspartate 4-semialdehyde + Orthophosphate + NADP+ <=> 4-Phospho-L-aspartate + NADPH + H+ (R02291, EC 1.2.1.11). Catalysed by aspartate-semialdehyde dehydrogenase: OCO_03470.
Step 3: L-Aspartate 4-semialdehyde => (2S,4S)-4-Hydroxy-2,3,4,5-tetrahydrodipicolinate. L-Aspartate 4-semialdehyde + Pyruvate <=> (2S,4S)-4-Hydroxy-2,3,4,5-tetrahydrodipicolinate + H2O (R10147, EC 4.3.3.7). Catalysed by 4-hydroxy-tetrahydrodipicolinate synthase: OCO_32860, OCO_16530, OCO_34720.
Step 4: (2S,4S)-4-Hydroxy-2,3,4,5-tetrahydrodipicolinate => 2,3,4,5-Tetrahydrodipicolinate. 2,3,4,5-Tetrahydrodipicolinate + NAD+ + H2O <=> (2S,4S)-4-Hydroxy-2,3,4,5-tetrahydrodipicolinate + NADH + H+ (R04198, EC 1.17.1.8). Catalysed by 4-hydroxy-tetrahydrodipicolinate reductase: OCO_34880, OCO_34900. Alternatively: 2,3,4,5-Tetrahydrodipicolinate + NADP+ + H2O <=> (2S,4S)-4-Hydroxy-2,3,4,5-tetrahydrodipicolinate + NADPH + H+ (R04199, EC 1.17.1.8). Catalysed by 4-hydroxy-tetrahydrodipicolinate reductase: OCO_34880, OCO_34900.
Step 5: 2,3,4,5-Tetrahydrodipicolinate => N-Succinyl-2-L-amino-6-oxoheptanedioate. Succinyl-CoA + 2,3,4,5-Tetrahydrodipicolinate + H2O <=> CoA + N-Succinyl-2-L-amino-6-oxoheptanedioate (R04365, EC 2.3.1.117). Catalysed by 2,3,4,5-tetrahydropyridine-2,6-dicarboxylate N-succinyltransferase: OCO_12540.
Step 6: N-Succinyl-2-L-amino-6-oxoheptanedioate <=> N-Succinyl-LL-2,6-diaminoheptanedioate. N-Succinyl-LL-2,6-diaminoheptanedioate + 2-Oxoglutarate <=> N-Succinyl-2-L-amino-6-oxoheptanedioate + L-Glutamate (R04475, EC 2.6.1.17). Catalysed by acetylornithine/N-succinyldiaminopimelate aminotransferase: OCO_29520; N-succinyldiaminopimelate aminotransferase: OCO_08440.
Step 7: N-Succinyl-LL-2,6-diaminoheptanedioate => LL-2,6-Diaminoheptanedioate. N-Succinyl-LL-2,6-diaminoheptanedioate + H2O <=> Succinate + LL-2,6-Diaminoheptanedioate (R02734, EC 3.5.1.18). Catalysed by succinyl-diaminopimelate desuccinylase: OCO_12570.
Step 8: LL-2,6-Diaminoheptanedioate <=> meso-2,6-Diaminoheptanedioate (R02735, EC 5.1.1.7). Catalysed by diaminopimelate epimerase: OCO_34460.
Step 9: meso-2,6-Diaminoheptanedioate => L-Lysine. meso-2,6-Diaminoheptanedioate <=> L-Lysine + CO2 (R00451, EC 4.1.1.20). Catalysed by diaminopimelate decarboxylase: OCO_10460, OCO_15720.

[Further reactions]
meso-2,6-Diaminoheptanedioate => UDP-N-acetylmuramoyl-L-alanyl-gamma-D-glutamyl-meso-2,6-diaminopimelate. ATP + UDP-N-acetylmuramoyl-L-alanyl-D-glutamate + meso-2,6-Diaminoheptanedioate <=> ADP + Orthophosphate + UDP-N-acetylmuramoyl-L-alanyl-gamma-D-glutamyl-meso-2,6-diaminopimelate (R02788, EC 6.3.2.13). Catalysed by UDP-N-acetylmuramoyl-L-alanyl-D-glutamate--2,6-diaminopimelate ligase: OCO_22790.
UDP-N-acetylmuramoyl-L-alanyl-gamma-D-glutamyl-meso-2,6-diaminopimelate => UDP-N-acetylmuramoyl-L-alanyl-D-glutamyl-6-carboxy-L-lysyl-D-alanyl-D-alanine. ATP + UDP-N-acetylmuramoyl-L-alanyl-gamma-D-glutamyl-meso-2,6-diaminopimelate + D-Alanyl-D-alanine <=> ADP + Orthophosphate + UDP-N-acetylmuramoyl-L-alanyl-D-glutamyl-6-carboxy-L-lysyl-D-alanyl-D-alanine (R04617, EC 6.3.2.10). Catalysed by UDP-N-acetylmuramoyl-tripeptide--D-alanyl-D-alanine ligase: OCO_22800.
L-Homoserine <=> L-Aspartate 4-semialdehyde. L-Homoserine + NAD+ <=> L-Aspartate 4-semialdehyde + NADH + H+ (R01773, EC 1.1.1.3). Catalysed by homoserine dehydrogenase: OCO_15730.
L-Homoserine <=> L-Aspartate 4-semialdehyde. L-Homoserine + NADP+ <=> L-Aspartate 4-semialdehyde + NADPH + H+ (R01775, EC 1.1.1.3). Catalysed by homoserine dehydrogenase: OCO_15730.

[Modules complete in this genome]
Lysine biosynthesis, succinyl-DAP pathway, aspartate => lysine (M00016)
